Organism: Methylocystis heyeri. Proteins placed by automatic annotation (unreviewed entries).

Sub-pathway: 7,8-dihydrofolate from 2-amino-4-hydroxy-6-hydroxymethyl-7,8-dihydropteridine diphosphate and 4-aminobenzoate
Step 2 of 2: tetrahydrofolate synthase (EC 6.3.2.17); dihydrofolate synthase (EC 6.3.2.12). Genes: H2LOC_018385 (A0A6B8KKR5)
  (6S)-5,6,7,8-tetrahydrofolyl-(gamma-L-Glu)(n) + L-glutamate + ATP = (6S)-5,6,7,8-tetrahydrofolyl-(gamma-L-Glu)(n+1) + ADP + phosphate + H(+) [RHEA:10580]
  7,8-dihydropteroate + L-glutamate + ATP = 7,8-dihydrofolate + ADP + phosphate + H(+) [RHEA:23584]
  (6R)-5,10-methylenetetrahydrofolyl-(gamma-L-Glu)(n) + L-glutamate + ATP = (6R)-5,10-methylenetetrahydrofolyl-(gamma-L-Glu)(n+1) + ADP + phosphate + H(+) [RHEA:51912]
  10-formyltetrahydrofolyl-(gamma-L-Glu)(n) + L-glutamate + ATP = 10-formyltetrahydrofolyl-(gamma-L-Glu)(n+1) + ADP + phosphate + H(+) [RHEA:51904]

Sub-pathway: 5,6,7,8-tetrahydrofolate from 7,8-dihydrofolate
Step 1 of 1: dihydrofolate reductase (EC 1.5.1.3). Genes: H2LOC_016830 (A0A6B8KJW2)
  (6S)-5,6,7,8-tetrahydrofolate + NADP(+) = 7,8-dihydrofolate + NADPH + H(+) [RHEA:15009]

Not placed at a step:
Other members. Genes: folK (H2LOC_017520, A0A6B8KIN3)

Pathway: tetrahydrofolate biosynthesis (cofactor biosynthesis) in Methylocystis heyeri.
